Organism: Schrenkiella parvula
Source: MapMan bin assignment (PLAZA 5.0)

Genes assigned to this bin (1):
- Sp5g26380

MapMan bin: Protein homeostasis > protein quality control > ER Quality Control (ERQC) machinery > calnexin/calreticulin chaperone system > UDP-glucose glycoprotein glucosyltransferase (UGGT)
Identifier: 19.1.1.1.2
Parent bin: Protein homeostasis > protein quality control > ER Quality Control (ERQC) machinery > calnexin/calreticulin chaperone system
